# RNA degradation - Ceratitis capitata (Mediterranean fruit fly)
KEGG pathway ccat03018
Organism: Ceratitis capitata (Mediterranean fruit fly) (Eukaryotes > Animals > Insects > Diptera)
Projected from a reference pathway through KEGG orthologs, so not all of it need apply to this organism.
Only part of this genome's gene assignments is listed here.
Class: Genetic Information Processing > Folding, sorting and degradation

The correct processing, quality control and turnover of cellular RNA molecules are critical to many aspects in the expression of genetic information. In eukaryotes, two major pathways of mRNA decay exist and both pathways are initiated by poly(A) shortening of the mRNA. In the 5' to 3' pathway, this is followed by decapping which then permits the 5' to 3' exonucleolytic degradation of transcripts. In the 3' to 5' pathway, the exosome, a large multisubunit complex, plays a key role. The exosome exists in archaeal cells, too. In bacteria, endoribonuclease E, a key enzyme involved in RNA decay and processing, organizes a protein complex called degradosome. RNase E or R interacts with the phosphate-dependent exoribonuclease polynucleotide phosphorylase, DEAD-box helicases, and additional factors in the RNA-degrading complex.

Interactions and regulation (reference wiring, genes placed by orthology):
* Key: -> activation, -| inhibition, => induced expression, =| repressed expression, --- binding, -+- dissociation, ..> indirect effect, -/- lost interaction, ... state change.
* PAN2 --- PAN3
* pAbp --- Tob
* pAbp -> PAN3 (binding/association)
* pAbp -> Pop2

Genes:
* 101458177: ATP-dependent 6-phosphofructokinase [K00850; EC 2.7.1.11]
* Pfk (101463030): ATP-dependent 6-phosphofructokinase isoform X2 [K00850; EC 2.7.1.11]
* PNPase (101451878): polyribonucleotide nucleotidyltransferase 1, mitochondrial [K00962; EC 2.7.7.8]
* Eno (101456782): enolase [K01689; EC 4.2.1.11]
* Trf4-1 (101453337): non-canonical poly(A) RNA polymerase protein Trf4-1 isoform X1 [K03514; EC 2.7.7.19]
* Rrp45 (101456664): exosome complex component RRP45 [K03678]
* Rrp4 (101463153): exosome complex component RRP4 [K03679]
* Rrp40 (101456835): exosome complex component RRP40 [K03681]
* Hsc70-5 (101463349): heat shock 70 kDa protein cognate 5 [K04043]
* Hsp60A (101461102): 60 kDa heat shock protein, mitochondrial [K04077; EC 5.6.1.7]
* Csl4 (101463385): exosome complex component CSL4 [K07573]
* Cnot4 (101461785): alpha-protein kinase 1 [K10643; EC 2.3.2.27]
* Ski6 (101457286): exosome complex component RRP41 [K11600]
* PAN2 (101454637): PAN2-PAN3 deadenylation complex catalytic subunit PAN2 [K12571; EC 3.1.13.4]
* PAN3 (101459772): PAN2-PAN3 deadenylation complex subunit PAN3 isoform X1 [K12572]
* Not3 (101457336): CCR4-NOT transcription complex subunit 3 isoform X1 [K12580]
* Pop2 (101455213): CCR4-NOT transcription complex subunit 7 isoform X1 [K12581]
* Dcps (101461473): m7GpppX diphosphatase [K12584; EC 3.6.1.59]
* Dis3 (101450574): exosome complex exonuclease RRP44 [K12585; EC 3.1.13.-]
* 101457526: exosome complex component RRP43 isoform X1 [K12586]
* Mtr3 (101452028): exosome complex component MTR3 [K12587]
* Rrp42 (101449199): exosome complex component RRP42 [K12589]
* Rrp46 (101452038): exosome complex component RRP46 [K12590]
* Rrp6 (101457607): exosome component 10 [K12591; EC 3.1.13.-]
* Rrp47 (101456812): nuclear nucleic acid-binding protein C1D [K12592]
* Mpp6 (101455212): M-phase phosphoprotein 6 [K12593]
* Mtr4 (101455726): superkiller viralicidic activity 2-like 2 isoform X2 [K12598; EC 5.6.2.6]
* tst (101453623): helicase SKI2W [K12599; EC 5.6.2.6]
* 101455431: tetratricopeptide repeat protein 37 [K12600]
* 101450655: WD repeat-containing protein 61 [K12602]
* twin (101463337): CCR4-NOT transcription complex subunit 6-like isoform X1 [K12603; EC 3.1.13.4]
* Not1 (101452793): CCR4-NOT transcription complex subunit 1 isoform X1 [K12604]
* Rga (101462429): regulator of gene activity isoform X2 [K12605]
* Rcd-1 (101448339): CCR4-NOT transcription complex subunit 9 [K12606]
* Not10 (101461878): CCR4-NOT transcription complex subunit 10 isoform X1 [K12607]
* DCP1 (101451782): uncharacterized protein LOC101451782 [K12611; EC 3.-.-.-]
* DCP2 (101455465): mRNA decapping complex subunit 2 [K12613; EC 3.6.1.62]
* me31B (101462446): putative ATP-dependent RNA helicase me31b [K12614; EC 5.6.2.7]
* Edc3 (101454742): enhancer of mRNA-decapping protein 3 isoform X1 [K12615]
* Ge-1 (101461092): enhancer of mRNA-decapping protein 4 homolog [K12616]
* Patr-1 (101461158): uncharacterized protein LOC101461158 [K12617]
* pcm (101451936): 5'-3' exoribonuclease 1 [K12618; EC 3.1.13.-]
* Rat1 (101461661): 5'-3' exoribonuclease 2 homolog [K12619; EC 3.1.13.-]
* LSm1 (101461495): U6 snRNA-associated Sm-like protein LSm1 isoform X1 [K12620]
* 101454738: U6 snRNA-associated Sm-like protein LSm2 [K12621]
* LSm3 (101461968): U6 snRNA-associated Sm-like protein LSm3 [K12622]
* 101457891: U6 snRNA-associated Sm-like protein LSm4 [K12623]
* 101458622: U6 snRNA-associated Sm-like protein LSm5 [K12624]
* 101457739: U6 snRNA-associated Sm-like protein LSm6 [K12625]
* LSm7 (101456511): U6 snRNA-associated Sm-like protein LSm7 [K12626]
* 101449095: U6 snRNA-associated Sm-like protein LSm8 [K12627]
* pAbp (101450565): polyadenylate-binding protein [K13126]
* Rhau (110117504): ATP-dependent RNA helicase DHX36 [K14442; EC 5.6.2.6]
* Tob (101449994): protein Tob1 [K14443]
